A KEGG organism pathway
Organism: Yersinia hibernica CFS1934 (Prokaryotes > Bacteria > Enterobacteria > Yersinia)
Derived from the reference map by orthology, which does not show that the pathway is active here.

Reaction sequence 1 (genes listed for only part of it)
1) D-Glyceraldehyde 3-phosphate + Pyruvate <=> 1-Deoxy-D-xylulose 5-phosphate. Pyruvate + D-Glyceraldehyde 3-phosphate <=> 1-Deoxy-D-xylulose 5-phosphate + CO2 (R05636, EC 2.2.1.7). Catalysed by 1-deoxy-D-xylulose-5-phosphate synthase: D5F51_13920.
2) 1-Deoxy-D-xylulose 5-phosphate => 2-C-Methyl-D-erythritol 4-phosphate. 2-C-Methyl-D-erythritol 4-phosphate + NADP+ <=> 1-Deoxy-D-xylulose 5-phosphate + NADPH + H+ (R05688, EC 1.1.1.267). Catalysed by 1-deoxy-D-xylulose-5-phosphate reductoisomerase: D5F51_17185.
3) 2-C-Methyl-D-erythritol 4-phosphate => 4-(Cytidine 5'-diphospho)-2-C-methyl-D-erythritol. 2-C-Methyl-D-erythritol 4-phosphate + CTP <=> 4-(Cytidine 5'-diphospho)-2-C-methyl-D-erythritol + Diphosphate (R05633, EC 2.7.7.60). Catalysed by 2-C-methyl-D-erythritol 4-phosphate cytidylyltransferase: D5F51_04680.
4) 4-(Cytidine 5'-diphospho)-2-C-methyl-D-erythritol => 2-Phospho-4-(cytidine 5'-diphospho)-2-C-methyl-D-erythritol. 4-(Cytidine 5'-diphospho)-2-C-methyl-D-erythritol + ATP <=> 2-Phospho-4-(cytidine 5'-diphospho)-2-C-methyl-D-erythritol + ADP (R05634, EC 2.7.1.148). Catalysed by 4-diphosphocytidyl-2-C-methyl-D-erythritol kinase: D5F51_09855.
5) 2-Phospho-4-(cytidine 5'-diphospho)-2-C-methyl-D-erythritol => 2-C-Methyl-D-erythritol 2,4-cyclodiphosphate. 2-Phospho-4-(cytidine 5'-diphospho)-2-C-methyl-D-erythritol <=> 2-C-Methyl-D-erythritol 2,4-cyclodiphosphate + CMP (R05637, EC 4.6.1.12). Catalysed by 2-C-methyl-D-erythritol 2,4-cyclodiphosphate synthase: D5F51_04685.
6) 2-C-Methyl-D-erythritol 2,4-cyclodiphosphate => 1-Hydroxy-2-methyl-2-butenyl 4-diphosphate. 2-C-Methyl-D-erythritol 2,4-cyclodiphosphate + 2 Reduced ferredoxin <=> 1-Hydroxy-2-methyl-2-butenyl 4-diphosphate + H2O + 2 Oxidized ferredoxin (R08689, EC 1.17.7.1). Catalysed by (E)-4-hydroxy-3-methylbut-2-enyl-diphosphate synthase: D5F51_16135. Alternatively: 1-Hydroxy-2-methyl-2-butenyl 4-diphosphate + H2O + Oxidized flavodoxin <=> 2-C-Methyl-D-erythritol 2,4-cyclodiphosphate + Reduced flavodoxin (R10859, EC 1.17.7.3). Catalysed by (E)-4-hydroxy-3-methylbut-2-enyl-diphosphate synthase: D5F51_16135.
7) 1-Hydroxy-2-methyl-2-butenyl 4-diphosphate => Isopentenyl diphosphate. 1-Hydroxy-2-methyl-2-butenyl 4-diphosphate + 2 Reduced ferredoxin + 2 H+ <=> Isopentenyl diphosphate + 2 Oxidized ferredoxin + H2O (R05884, EC 1.17.7.4). Catalysed by 4-hydroxy-3-methylbut-2-en-1-yl diphosphate reductase: D5F51_03695.
8) Isopentenyl diphosphate <=> Dimethylallyl diphosphate. Reaction R01123. No gene is listed for this step.

Reaction sequence 2 (genes listed for only part of it)
1) Dimethylallyl diphosphate + Isopentenyl diphosphate => Geranyl diphosphate. Dimethylallyl diphosphate + Isopentenyl diphosphate <=> Diphosphate + Geranyl diphosphate (R01658, EC 2.5.1.1). Catalysed by farnesyl diphosphate synthase: D5F51_13915.
2) Geranyl diphosphate + Isopentenyl diphosphate => trans,trans-Farnesyl diphosphate. Geranyl diphosphate + Isopentenyl diphosphate <=> Diphosphate + trans,trans-Farnesyl diphosphate (R02003, EC 2.5.1.10). Catalysed by farnesyl diphosphate synthase: D5F51_13915.
3) trans,trans-Farnesyl diphosphate + Isopentenyl diphosphate => Geranylgeranyl diphosphate. Reaction R02061. No gene is listed for this step.

Further reactions
* trans-Anhydromevalonate 5-phosphate => Isopentenyl phosphate. trans-Anhydromevalonate 5-phosphate <=> Isopentenyl phosphate + CO2 (R12895, EC 4.1.1.126). Catalysed by flavin prenyltransferase: D5F51_05090.
* 1-Hydroxy-2-methyl-2-butenyl 4-diphosphate => Dimethylallyl diphosphate. Dimethylallyl diphosphate + 2 Oxidized ferredoxin + H2O <=> 1-Hydroxy-2-methyl-2-butenyl 4-diphosphate + 2 Reduced ferredoxin + 2 H+ (R08210, EC 1.17.7.4). Catalysed by 4-hydroxy-3-methylbut-2-en-1-yl diphosphate reductase: D5F51_03695.
* trans,trans-Farnesyl diphosphate => di-trans,poly-cis-Undecaprenyl diphosphate. trans,trans-Farnesyl diphosphate + 8 Isopentenyl diphosphate <=> di-trans,poly-cis-Undecaprenyl diphosphate + 8 Diphosphate (R06447, EC 2.5.1.31). Catalysed by undecaprenyl diphosphate synthase: D5F51_17180.
* trans,trans-Farnesyl diphosphate => all-trans-Octaprenyl diphosphate. trans,trans-Farnesyl diphosphate + 5 Isopentenyl diphosphate <=> all-trans-Octaprenyl diphosphate + 5 Diphosphate (R09248, EC 2.5.1.90). Catalysed by octaprenyl-diphosphate synthase: D5F51_02360.

Compounds on the reference map, across all species
Pyruvate; Acetyl-CoA; D-Glyceraldehyde 3-phosphate; Isopentenyl diphosphate; Dimethylallyl diphosphate; Acetoacetyl-CoA; Geranyl diphosphate; Geranylgeranyl diphosphate; (S)-3-Hydroxy-3-methylglutaryl-CoA; (R)-Mevalonate; trans,trans-Farnesyl diphosphate; (R)-5-Phosphomevalonate; (2E,6E)-Farnesol; (R)-5-Diphosphomevalonate; all-trans-Hexaprenyl diphosphate; cis-1,4-Polyisoprene; 2-trans,6-trans-Farnesal; all-trans-Nonaprenyl diphosphate; all-trans-Octaprenyl diphosphate; all-trans-Heptaprenyl diphosphate; Protein C-terminal S-farnesyl-L-cysteine; di-trans,poly-cis-Undecaprenyl diphosphate; Protein C-terminal S-farnesyl-L-cysteine methyl ester; Phytyl diphosphate; ditrans,polycis-Polyprenyl diphosphate; Polyprenol; 2-C-Methyl-D-erythritol 4-phosphate; 4-(Cytidine 5'-diphospho)-2-C-methyl-D-erythritol; 2-Phospho-4-(cytidine 5'-diphospho)-2-C-methyl-D-erythritol; 1-Deoxy-D-xylulose 5-phosphate; 2-C-Methyl-D-erythritol 2,4-cyclodiphosphate; 1-Hydroxy-2-methyl-2-butenyl 4-diphosphate; Isoprene; 2-cis,6-trans-Farnesyl diphosphate; all-trans-Decaprenyl diphosphate; trans,octacis-Decaprenyl diphosphate; Farnesylcysteine; 2-cis,6-cis-Farnesyl diphosphate; tritrans,heptacis-Undecaprenyl diphosphate; trans,polycis-Polyprenyl diphosphate; S-Farnesyl protein; trans,trans-Farnesyl phosphate; Isopentenyl phosphate; (R)-Mevalonate 3-phosphate; (R)-Mevalonate 3,5-bisphosphate; trans-Anhydromevalonate 5-phosphate

The pathway described above: Terpenoid backbone biosynthesis - Yersinia hibernica CFS1934
KEGG pathway yhi00900
Class: Metabolism > Metabolism of terpenoids and polyketides

Terpenoids, also known as isoprenoids, are a large class of natural products consisting of isoprene (C5) units. There are two biosynthetic pathways, the mevalonate pathway and the non-mevalonate pathway or the MEP/DOXP pathway, for the terpenoid building blocks: isopentenyl diphosphate (IPP) and dimethylallyl diphosphate (DMAPP). The action of prenyltransferases then generates higher-order building blocks: geranyl diphosphate (GPP), farsenyl diphosphate (FPP), and geranylgeranyl diphosphate (GGPP), which are the precursors of monoterpenoids (C10), sesquiterpenoids (C15), and diterpenoids (C20), respectively. Condensation of these building blocks gives rise to the precursors of sterols (C30) and carotenoids (C40). The MEP/DOXP pathway is absent in higher animals and fungi, but in green plants the MEP/DOXP and mevalonate pathways co-exist in separate cellular compartments. The MEP/DOXP pathway, operating in the plastids, is responsible for the formation of essential oil monoterpenes and linalyl acetate, some sesquiterpenes, diterpenes, and carotenoids and phytol. The mevalonate pathway, operating in the cytosol, gives rise to triterpenes, sterols, and most sesquiterpenes.

Related pathways
* Glycolysis / Gluconeogenesis; Ubiquinone and other terpenoid-quinone biosynthesis; Cysteine and methionine metabolism
